Propanoate metabolism - Cytobacillus spongiae
KEGG pathway cspg00640
Organism: Cytobacillus spongiae (Prokaryotes > Bacteria > Bacilli > Cytobacillus)
The steps and any description are KEGG's general ones. This genome's genes are matched to them by orthology.
Class: Metabolism > Carbohydrate metabolism

Propanoyl-CoA metabolism, propanoyl-CoA => succinyl-CoA (module M00741, partly present)
Step 1: Propanoyl-CoA => (S)-Methylmalonyl-CoA. ATP + Propanoyl-CoA + HCO3- <=> ADP + Orthophosphate + (S)-Methylmalonyl-CoA (R01859, EC 6.4.1.3). Catalysed by propionyl-CoA carboxylase beta subunit: LS684_13940.
Step 2: (S)-Methylmalonyl-CoA <=> (R)-Methylmalonyl-CoA. (R)-Methylmalonyl-CoA <=> (S)-Methylmalonyl-CoA (R02765, EC 5.1.99.1). Catalysed by methylmalonyl-CoA/ethylmalonyl-CoA epimerase: mce (LS684_13945).
Step 3: (R)-Methylmalonyl-CoA <=> Succinyl-CoA (R00833, EC 5.4.99.2). Catalysed by methylmalonyl-CoA mutase: scpA (LS684_14015), LS684_14020.

Further reactions
* Propanoyl-CoA <=> Propenoyl-CoA. Electron-transferring flavoprotein + Propanoyl-CoA <=> Reduced electron-transferring flavoprotein + Propenoyl-CoA (R04432, EC 1.3.8.1). Catalysed by butyryl-CoA dehydrogenase: LS684_19460.
* 3-Oxopropanoate => Acetyl-CoA. 3-Oxopropanoate + CoA + NAD+ <=> Acetyl-CoA + CO2 + NADH + H+ (R00705, EC 1.2.1.18, 1.2.1.27). Catalysed by malonate-semialdehyde dehydrogenase (acetylating) / methylmalonate-semialdehyde dehydrogenase: LS684_20825.
* 3-Oxopropanoate => Acetyl-CoA. 3-Oxopropanoate + CoA + NADP+ <=> Acetyl-CoA + CO2 + NADPH + H+ (R00706, EC 1.2.1.18). Catalysed by malonate-semialdehyde dehydrogenase (acetylating) / methylmalonate-semialdehyde dehydrogenase: LS684_20825.
* Oxaloacetate + Propanoyl-CoA <=> 2-Methylcitrate. 2-Methylcitrate + CoA <=> Propanoyl-CoA + Oxaloacetate + H2O (R00931, EC 2.3.3.5). Catalysed by 2-methylcitrate synthase: citZ (LS684_16035).
* (Z)-But-2-ene-1,2,3-tricarboxylate <=> (2S,3R)-3-Hydroxybutane-1,2,3-tricarboxylate. (2S,3R)-3-Hydroxybutane-1,2,3-tricarboxylate <=> (Z)-But-2-ene-1,2,3-tricarboxylate + H2O (R04425, EC 4.2.1.99). Catalysed by aconitate hydratase A / 2-methylisocitrate dehydratase: acnA (LS684_10420), acnA (LS684_22385).
* (2S,3R)-3-Hydroxybutane-1,2,3-tricarboxylate <=> Succinate. (2S,3R)-3-Hydroxybutane-1,2,3-tricarboxylate <=> Pyruvate + Succinate (R00409, EC 4.1.3.30). Catalysed by isocitrate/methylisocitrate lyase: aceA (LS684_02385).
* Propanoyl-CoA <=> Propionyladenylate. Propionyladenylate + CoA <=> AMP + Propanoyl-CoA (R00926, EC 6.2.1.1). Catalysed by acetyl-CoA synthetase: LS684_16230, acsA (LS684_16310).
* Propionyladenylate <=> Propanoate. ATP + Propanoate <=> Diphosphate + Propionyladenylate (R01354, EC 6.2.1.1). Catalysed by acetyl-CoA synthetase: LS684_16230, acsA.
* Propanoyl-CoA => 2-Oxobutanoate. 2 Oxidized ferredoxin + 2-Oxobutanoate + CoA <=> 2 Reduced ferredoxin + Propanoyl-CoA + CO2 + 2 H+ (R01199, EC 1.2.7.1). Catalysed by pyruvate ferredoxin oxidoreductase alpha subunit: LS684_06905; pyruvate ferredoxin oxidoreductase gamma subunit: LS684_06900.
* Propanoyl phosphate <=> Propanoyl-CoA. Propanoyl-CoA + Orthophosphate <=> Propanoyl phosphate + CoA (R00921, EC 2.3.1.8). Catalysed by phosphate acetyltransferase: pta (LS684_19570); putative phosphotransacetylase: LS684_18040.
* 2-Oxobutanoate <=> Propanoyl-CoA. 2-Oxobutanoate + CoA <=> Propanoyl-CoA + Formate (R06987, EC 2.3.1.54). Catalysed by formate C-acetyltransferase: pflB (LS684_11385).
* Thiamin diphosphate + 2-Oxobutanoate => 2-(alpha-Hydroxypropyl)thiamine diphosphate. 2-Oxobutanoate + Thiamin diphosphate <=> 2-(alpha-Hydroxypropyl)thiamine diphosphate + CO2 (R10996, EC 1.2.4.4). Catalysed by 2-oxoisovalerate dehydrogenase E1 component subunit alpha: LS684_14055; 2-oxoisovalerate dehydrogenase E1 component subunit beta: LS684_14050.
* 2-(alpha-Hydroxypropyl)thiamine diphosphate + Enzyme N6-(lipoyl)lysine <=> Enzyme N6-(S-propyldihydrolipoyl)lysine + Thiamin diphosphate (R10997, EC 1.2.4.4). Catalysed by 2-oxoisovalerate dehydrogenase E1 component subunit alpha: LS684_14055; 2-oxoisovalerate dehydrogenase E1 component subunit beta: LS684_14050.
* Enzyme N6-(S-propyldihydrolipoyl)lysine => Enzyme N6-(dihydrolipoyl)lysine + Propanoyl-CoA. Propanoyl-CoA + Enzyme N6-(dihydrolipoyl)lysine <=> CoA + Enzyme N6-(S-propyldihydrolipoyl)lysine (R10998, EC 2.3.1.168). Catalysed by 2-oxoisovalerate dehydrogenase E2 component (dihydrolipoyl transacylase): LS684_14045.
* Enzyme N6-(dihydrolipoyl)lysine => Enzyme N6-(lipoyl)lysine. Enzyme N6-(dihydrolipoyl)lysine + NAD+ <=> Enzyme N6-(lipoyl)lysine + NADH + H+ (R07618, EC 1.8.1.4). Catalysed by dihydrolipoyl dehydrogenase: lpdA (LS684_07345), lpdA (LS684_14060).
* Propanoate <=> Propanoyl-CoA. Acetyl-CoA + Propanoate <=> Acetate + Propanoyl-CoA (R00928, EC 2.8.3.1). Catalysed by propionate CoA-transferase: LS684_09345.
* Propanoate <=> Propanoyl phosphate. ATP + Propanoate <=> ADP + Propanoyl phosphate (R01353, EC 2.7.2.1). Catalysed by acetate kinase: LS684_16180.
* Propenoyl-CoA => Propanoyl-CoA. Propanoyl-CoA + NADP+ <=> Propenoyl-CoA + NADPH + H+ (R00919, EC 1.3.1.-). Catalysed by acrylyl-CoA reductase (NADPH): LS684_08715.
* beta-Alanine <=> 3-Oxopropanoate. beta-Alanine + 2-Oxoglutarate <=> 3-Oxopropanoate + L-Glutamate (R00908, EC 2.6.1.19). Catalysed by 4-aminobutyrate aminotransferase / (S)-3-amino-2-methylpropionate transaminase / 5-aminovalerate transaminase: gabT (LS684_12475).
* Acetyl-CoA => Malonyl-CoA. ATP + Acetyl-CoA + HCO3- <=> ADP + Orthophosphate + Malonyl-CoA (R00742, EC 6.4.1.2). Catalysed by acetyl-CoA carboxylase, biotin carboxylase subunit: LS684_07660, accC (LS684_14180); acetyl-CoA carboxylase carboxyl transferase subunit alpha: accA (LS684_16070); acetyl-CoA carboxylase carboxyl transferase subunit beta: accD (LS684_16075); acetyl-CoA carboxylase biotin carboxyl carrier protein: LS684_07665, LS684_10840, accB (LS684_14185).
* (S)-Methylmalonate semialdehyde => Propanoyl-CoA. (S)-Methylmalonate semialdehyde + CoA + NAD+ <=> Propanoyl-CoA + CO2 + NADH + H+ (R00935, EC 1.2.1.27). Catalysed by malonate-semialdehyde dehydrogenase (acetylating) / methylmalonate-semialdehyde dehydrogenase: LS684_20825.
* Succinate <=> Succinyl-CoA. ATP + Succinate + CoA <=> ADP + Orthophosphate + Succinyl-CoA (R00405, EC 6.2.1.5). Catalysed by succinyl-CoA synthetase alpha subunit: sucD (LS684_08165); succinyl-CoA synthetase beta subunit: sucC (LS684_08160).
* 2-Hydroxybutanoic acid <=> 2-Oxobutanoate. 2-Hydroxybutanoic acid + NAD+ <=> 2-Oxobutanoate + NADH + H+ (R01000, EC 1.1.1.27). Catalysed by L-lactate dehydrogenase: LS684_03715, LS684_14510.
* Glycerone phosphate => Methylglyoxal. Glycerone phosphate <=> Methylglyoxal + Orthophosphate (R01016, EC 4.2.3.3). Catalysed by methylglyoxal synthase: mgsA (LS684_13205).
* (S)-Lactaldehyde <=> Methylglyoxal. (S)-Lactaldehyde + NADP+ <=> Methylglyoxal + NADPH + H+ (R02260, EC 1.1.1.283). Catalysed by methylglyoxal/glyoxal reductase: LS684_04535, LS684_04640, LS684_19695.
* (S)-Lactate <=> Lactoyl-CoA. Lactoyl-CoA + Propanoate <=> (S)-Lactate + Propanoyl-CoA (R01449, EC 2.8.3.1). Catalysed by propionate CoA-transferase: LS684_09345.

Compounds on the reference map, across all species
Acetyl-CoA; Succinate; Thiamin diphosphate; Malonyl-CoA; Succinyl-CoA; beta-Alanine; Propanoyl-CoA; 2-Oxobutanoate; Glycerone phosphate; Propanoate; (S)-Lactate; 3-Oxopropanoate; (S)-Lactaldehyde; Propanal; Acrylic acid; Methylglyoxal; Propane-1,2-diol; (S)-Methylmalonyl-CoA; Propynoate; Lactoyl-CoA; Propenoyl-CoA; 3-Hydroxypropanoate; (R)-Methylmalonyl-CoA; Methylmalonate; 2-Methylcitrate; beta-Alanyl-CoA; Propanoyl phosphate; (Z)-But-2-ene-1,2,3-tricarboxylate; (2S,3R)-3-Hydroxybutane-1,2,3-tricarboxylate; Hydroxyacetone; 3-Hydroxypropionyl-CoA; Propane-1-ol; Propionyladenylate; 2-Hydroxybutanoic acid; 3-Oxopropionyl-CoA; (S)-Methylmalonate semialdehyde; Enzyme N6-(lipoyl)lysine; Enzyme N6-(dihydrolipoyl)lysine; 2-(alpha-Hydroxypropyl)thiamine diphosphate; Enzyme N6-(S-propyldihydrolipoyl)lysine; 2-Methyl-trans-aconitate

Related pathways
* Glycolysis / Gluconeogenesis; Citrate cycle (TCA cycle); Glycine, serine and threonine metabolism; Cysteine and methionine metabolism; Valine, leucine and isoleucine degradation; beta-Alanine metabolism; Pyruvate metabolism; C5-Branched dibasic acid metabolism; Pantothenate and CoA biosynthesis
